MapMan bin: Cell cycle organisation > organelle division > mitochondrion and peroxisome division > dynamin-like protein (DRP3)
Species: Lolium perenne
Database: MapMan bin assignment (PLAZA 5.0)
Identifier: 13.6.2.1
Parent bin: Cell cycle organisation > organelle division > mitochondrion and peroxisome division

Genes assigned to this bin (2):
- V3.Lp_chr2_0G14544
- V3.Lp_chr3_0G22562
